RNA biosynthesis > RNA polymerase II-dependent transcription > transcription co-activation > MEDIATOR complex > head module > component MED6
Hordeum vulgare, MapMan bin assignment (PLAZA 5.0)

Identifier: 15.3.4.4.1.1
Parent bin: RNA biosynthesis > RNA polymerase II-dependent transcription > transcription co-activation > MEDIATOR complex > head module

Genes assigned to this bin (1):
- Horvu_MOREX_7H01G200600
